Organism: Oryza nivara

Inferred computationally, by protein orthology, from the curated rice pathway; names of forms and residue numbers follow that pathway's proteins.

Steps in order:

Step 1. geranylgeranyl diphosphate->syn-copalyl diphosphate
geranylgeranyl diphosphate => syn-copalyl diphosphate
Compartment: plastid stroma
Catalysed by: ONIVA04G02320
Where:
  geranylgeranyl diphosphate = 2-trans,6-trans,10-trans-geranylgeranyl diphosphate
  syn-copalyl diphosphate = 5alpha,9beta,10alpha-labda-8(20),13-dien-15-yl diphosphate
Next: step 2

Step 2. syn-copalyl diphosphate->9beta-pimara-7,15-diene
syn-copalyl diphosphate => 9beta-pimara-7,15-diene
Compartment: plastid stroma
Catalysed by: ONIVA06G12090
Next: step 3

Step 3. 9beta-pimara-7,15-diene->3beta-Hydroxy-9beta-pimara-7,15-diene-19,6beta-olide
9beta-pimara-7,15-diene => 3beta-Hydroxy-9beta-pimara-7,15-diene-19,6beta-olide
Compartment: plastid stroma
Catalysed by: ONIVA08G01960, aromatase activity (EC 1.14.14.14)
Next: step 4

Step 4. 3beta-Hydroxy-9beta-pimara-7,15-diene-19,6beta-olide->momilactone A
3beta-Hydroxy-9beta-pimara-7,15-diene-19,6beta-olide => momilactone A
Compartment: plastid stroma
Catalysed by: ONIVA06G12080

Genes (4): ONIVA04G02320, ONIVA06G12080, ONIVA06G12090, ONIVA08G01960

Name of the pathway: Momilactone biosynthesis
Plant Reactome R-ONI-1119308; GO: diterpene phytoalexin biosynthetic process (GO:0051502)

Part of: Secondary metabolism